Bacterial cellulose biosynthesis in Agrobacterium deltaense NCPPB 1641

Class: Glycan metabolism. Proteins placed by automatic annotation (unreviewed entries).

Member: cellulose synthase (UDP-forming) (EC 2.4.1.12). Genes: AGR7A_Lc130049 (A0A1S7U1W9)
  [(1->4)-beta-D-glucosyl](n) + UDP-alpha-D-glucose = [(1->4)-beta-D-glucosyl](n+1) + UDP + H(+) [RHEA:19929]
Other members. Genes: AGR7A_Lc130050 (A0A1S7U1N5)
